# Glycosaminoglycan biosynthesis - heparan sulfate / heparin - Xenopus tropicalis (tropical clawed frog)
KEGG pathway xtr00534
Organism: Xenopus tropicalis (tropical clawed frog) (Eukaryotes > Animals > Amphibians > Anura)
Projected from a reference pathway through KEGG orthologs, so not all of it need apply to this organism.
Class: Metabolism > Glycan biosynthesis and metabolism

Heparan sulfate (HS) and heparin (Hep) are glycosaminoglycans with repeating disaccharide units that consist of alternating residues of alpha-D-glucosamine (GlcN) and uronic acid, the latter being either beta-D-glucuronic acid (GlcA) or alpha-L-iduronic acid (IdoA). In these sugar residues, sulfation modification may be performed at various positions. Structural studies show that Hep possesses a higher degree of sulfation than HS. The biosynthesis of HS/Hep occurs with the addition of the first GlcNAc residue by EXTL3 glycosyltransferase after completion of tetrasaccharide linkage region attached to serine residue of a core protein. The chain polymeraization is then catalyzed by EXT1 and EXT2 transferases. As the chain polymerizes, HS/Hep undergoes a series of modification reactions including N-deacetylation, N-sulfation, epimerization, and subsequently O-sulfation. As final products of biosynthesis, HS is present in the form of hepran sulfate proteoglycan (HSPG) whereas Hep exists as a sugar chain without a core protein. The proteoglycan families with HS, as well as CS (chondroitin sulfate), DS (dermatan sulfate), and KS (keratan sulfate), are composed of two main types depending on the subcellular locations: cell membrane and extracellular matrix. HS/Hep has been shown to bind to a variety of molecules, such as growth factors, chemokines, morphogens, and extracellular matrix components.

Glycosaminoglycan biosynthesis, linkage tetrasaccharide (module M00057, complete in this genome)
1) [Protein]-L-serine => (Xyl)1 (Ser)1. UDP-D-xylose + [Protein]-L-serine <=> UDP + G00154 (R05925, EC 2.4.2.26). Catalysed by protein xylosyltransferase: xylt1 (100145490), xylt2 (448400).
2) (Xyl)1 (Ser)1 => (Gal)1 (Xyl)1 (Ser)1. UDP-D-galactose + G00154 <=> UDP + G00155 (R05926, EC 2.4.1.133). Catalysed by xylosylprotein 4-beta-galactosyltransferase: b4galt7 (100144979).
3) (Gal)1 (Xyl)1 (Ser)1 => (Gal)2 (Xyl)1 (Ser)1. UDP-D-galactose + G00155 <=> UDP + G00156 (R05927, EC 2.4.1.134). Catalysed by galactosylxylosylprotein 3-beta-galactosyltransferase: b3galt6 (548849).
4) (Gal)2 (Xyl)1 (Ser)1 => (Gal)2 (GlcA)1 (Xyl)1 (Ser)1. UDP-D-glucuronate + G00156 <=> UDP + G00157 (R05928, EC 2.4.1.135). Catalysed by galactosylgalactosylxylosylprotein 3-beta-glucuronosyltransferase 3: b3gat3 (594895).

Glycosaminoglycan biosynthesis, heparan sulfate backbone (module M00059, complete in this genome)
1) (Gal)2 (GlcA)1 (Xyl)1 (Ser)1 => (Gal)2 (GlcA)1 (GlcNAc)1 (Xyl)1 (Ser)1. UDP-N-acetyl-D-glucosamine + G00157 <=> UDP + G00162 (R05930, EC 2.4.1.223). Catalysed by alpha-1,4-N-acetylglucosaminyltransferase EXTL2: extl2 (493327); alpha-1,4-N-acetylglucosaminyltransferase EXTL3: extl3 (493398).
2) (Gal)2 (GlcA)1 (GlcNAc)1 (Xyl)1 (Ser)1 => (Gal)2 (GlcA)2 (GlcNAc)1 (Xyl)1 (Ser)1. UDP-D-glucuronate + G00162 <=> UDP + G00163 (R05935, EC 2.4.1.225). Catalysed by glucuronyl/N-acetylglucosaminyl transferase EXT1: ext1 (448393); glucuronyl/N-acetylglucosaminyl transferase EXT2: ext2 (100151709).
3) (Gal)2 (GlcA)2 (GlcNAc)1 (Xyl)1 (Ser)1 => (Gal)2 (GlcA)2 (GlcNAc)2 (Xyl)1 (Ser)1. UDP-N-acetyl-D-glucosamine + G00163 <=> UDP + G00164 (R05936, EC 2.4.1.224). Catalysed by alpha-1,4-N-acetylglucosaminyltransferase EXTL3: extl3.

Further reactions
G00164 + UDP-D-glucuronate <=> G00165 + UDP (R10138, EC 2.4.1.225). Catalysed by glucuronyl/N-acetylglucosaminyl transferase EXT1: ext1; glucuronyl/N-acetylglucosaminyl transferase EXT2: ext2.
G00165 + UDP-N-acetyl-D-glucosamine <=> G13062 + UDP (R10139, EC 2.4.1.224). Catalysed by glucuronyl/N-acetylglucosaminyl transferase EXT1: ext1; glucuronyl/N-acetylglucosaminyl transferase EXT2: ext2.

Other genes on the map
hs3st1l (100125092): uncharacterized protein LOC100125092 precursor [K01024; EC 2.8.2.23]
hs3st1 (496940): heparan sulfate (glucosamine) 3-O-sulfotransferase 1 [K01024; EC 2.8.2.23]
glce (100489303): D-glucuronyl C5-epimerase [K01793; EC 5.1.3.17]
hs2st1 (100145562): heparan sulfate 2-O-sulfotransferase 1 [K02513; EC 2.8.2.-]
hs6st1 (550071): heparan sulfate 6-O-sulfotransferase 1 [K02514; EC 2.8.2.-]
ndst1 (496577): N-deacetylase/N-sulfotransferase (heparan glucosaminyl) 1 [K02576; EC 3.5.1.-, 2.8.2.8]
ndst2 (100217321): N-deacetylase/N-sulfotransferase (heparan glucosaminyl) 2 [K02577; EC 3.5.1.-, 2.8.2.8]
ndst3 (100145653): N-deacetylase/N-sulfotransferase (heparan glucosaminyl) 3 [K02578; EC 3.5.1.-, 2.8.2.8]
ndst4 (100380006): N-deacetylase/N-sulfotransferase (heparan glucosaminyl) 4 [K02579; EC 3.5.1.-, 2.8.2.8]
hs3st2 (100492586): heparan sulfate glucosamine 3-O-sulfotransferase 2 [K07808; EC 2.8.2.29]
hs3st3a1 (100380167): heparan sulfate (glucosamine) 3-O-sulfotransferase 3A1 [K07809; EC 2.8.2.30]
hs3st3b1 (116408044): heparan sulfate glucosamine 3-O-sulfotransferase 3B1-like [K07809; EC 2.8.2.30]
hs6st2 (100496603): heparan-sulfate 6-O-sulfotransferase 2 [K08102; EC 2.8.2.-]
hs6st3 (100486788): heparan-sulfate 6-O-sulfotransferase 3 [K08103; EC 2.8.2.-]
hs3st5 (100145790): heparan sulfate (glucosamine) 3-O-sulfotransferase 5 [K08104; EC 2.8.2.23]

Compounds on the reference map, across all species
Acetate; 3'-Phosphoadenylyl sulfate; Adenosine 3',5'-bisphosphate; (Gal)2 (GlcA)1 (Xyl)1 (Ser)1; (Gal)2 (GlcA)1 (GlcNAc)1 (Xyl)1 (Ser)1; (Gal)2 (GlcA)2 (GlcNAc)1 (Xyl)1 (Ser)1; (Gal)2 (GlcA)2 (GlcNAc)2 (Xyl)1 (Ser)1

Modules complete in this genome
Glycosaminoglycan biosynthesis, linkage tetrasaccharide (M00057)
Glycosaminoglycan biosynthesis, heparan sulfate backbone (M00059)

References
Kim BT et al. Human tumor suppressor EXT gene family members EXTL1 and EXTL3 encode alpha 1,4-  N-acetylglucosaminyltransferases that likely are involved in heparan sulfate/ heparin biosynthesis. Proc Natl Acad Sci U S A 98:7176-81 (2001)
Kitagawa H et al. The tumor suppressor EXT-like gene EXTL2 encodes an alpha1, 4-N-acetylhexosaminyltransferase that transfers N-acetylgalactosamine and N-acetylglucosamine to the common glycosaminoglycan-protein linkage region. The key enzyme for the chain initiation of heparan sulfate. J Biol Chem 274:13933-7 (1999)
Lind T et al. The putative tumor suppressors EXT1 and EXT2 are glycosyltransferases required for the biosynthesis of heparan sulfate. J Biol Chem 273:26265-8 (1998) PMID:9756849
Li JP et al. Characterization of the D-glucuronyl C5-epimerase involved in the biosynthesis of heparin and heparan sulfate. J Biol Chem 276:20069-77 (2001)
Habuchi O. Diversity and functions of glycosaminoglycan sulfotransferases. Biochim Biophys Acta 1474:115-27 (2000)
Rosenberg RD et al. Heparan sulfate proteoglycans of the cardiovascular system. Specific structures emerge but how is synthesis regulated? J Clin Invest 99:2062-70 (1997) PMID:9151776
Liu J et al. Expression of heparan sulfate D-glucosaminyl 3-O-sulfotransferase isoforms reveals novel substrate specificities. J Biol Chem 274:5185-92 (1999) PMID:9988768
Shukla D et al. A novel role for 3-O-sulfated heparan sulfate in herpes simplex virus 1 entry. Cell 99:13-22 (1999)
Moon AF et al. Structural analysis of the sulfotransferase (3-o-sulfotransferase isoform 3) involved in the biosynthesis of an entry receptor for herpes simplex virus 1. J Biol Chem 279:45185-93 (2004)
Chen J and Liu J. Characterization of the structure of antithrombin-binding heparan sulfate generated by heparan sulfate 3-O-sulfotransferase 5. Biochim Biophys Acta 1725:190-200 (2005)
